Menaquinone biosynthesis in Kaistia hirudinis

Class: Quinol/quinone metabolism. Proteins placed by automatic annotation (unreviewed entries).

Sub-pathway: menaquinol from 1,4-dihydroxy-2-naphthoate
Step 2 of 2: demethylmenaquinone methyltransferase (EC 2.1.1.163); 2-methoxy-6-polyprenyl-1,4-benzoquinol methylase (EC 2.1.1.201). Genes: ubiE (GGR25_004685, A0A840AVA2)
  a 2-demethylmenaquinol + S-adenosyl-L-methionine = a menaquinol + S-adenosyl-L-homocysteine + H(+) [RHEA:42640]
  a 2-methoxy-6-(all-trans-polyprenyl)benzene-1,4-diol + S-adenosyl-L-methionine = a 5-methoxy-2-methyl-3-(all-trans-polyprenyl)benzene-1,4-diol + S-adenosyl-L-homocysteine + H(+) [RHEA:28286]
